Lipoprotein biosynthesis (N-acyl transfer) in Yoonia tamlensis

Class: Protein modification. Proteins placed by automatic annotation (unreviewed entries).

Member: apolipoprotein N-acyltransferase (EC 2.3.1.269). Genes: lnt (SAMN04488005_2014, A0A1I6GQ10)
  N-terminal S-1,2-diacyl-sn-glyceryl-L-cysteinyl-[lipoprotein] + a glycerophospholipid = N-acyl-S-1,2-diacyl-sn-glyceryl-L-cysteinyl-[lipoprotein] + a 2-acyl-sn-glycero-3-phospholipid + H(+) [RHEA:48228]
